Organism: Diversispora epigaea. Proteins placed by automatic annotation (unreviewed entries).

Member: tetrahydrofolate synthase (EC 6.3.2.17). Genes: Glove_99g113 (A0A397J859)
  (6S)-5,6,7,8-tetrahydrofolyl-(gamma-L-Glu)(n) + L-glutamate + ATP = (6S)-5,6,7,8-tetrahydrofolyl-(gamma-L-Glu)(n+1) + ADP + phosphate + H(+) [RHEA:10580]
Member: dihydrofolate synthase (EC 6.3.2.12). Genes: Glove_680g61 (A0A397G7M4)
  7,8-dihydropteroate + L-glutamate + ATP = 7,8-dihydrofolate + ADP + phosphate + H(+) [RHEA:23584]

Pathway: tetrahydrofolylpolyglutamate biosynthesis (cofactor biosynthesis) in Diversispora epigaea.
